Protein lipoylation via endogenous pathway in Trichophyton verrucosum HKI 0517

Class: Protein modification. Proteins placed by automatic annotation (unreviewed entries).

Sub-pathway: protein N(6)-(lipoyl)lysine from octanoyl-[acyl-carrier-protein]
Step 1 of 2: lipoyl(octanoyl) transferase (EC 2.3.1.181). Genes: TRV_03963 (D4DA19)
  octanoyl-[ACP] + L-lysyl-[protein] = N(6)-octanoyl-L-lysyl-[protein] + holo-[ACP] + H(+) [RHEA:17665]
Step 2 of 2: lipoyl synthase (EC 2.8.1.8). Genes: TRV_02005 (D4D4I8)
  [[Fe-S] cluster scaffold protein carrying a second [4Fe-4S](2+) cluster] + N(6)-octanoyl-L-lysyl-[protein] + 2 oxidized [2Fe-2S]-[ferredoxin] + 2 S-adenosyl-L-methionine + 4 H(+) = [[Fe-S] cluster scaffold protein] + N(6)-[(R)-dihydrolipoyl]-L-lysyl-[protein] + 4 Fe(3+) + 2 hydrogen sulfide + 2 5'-deoxyadenosine + 2 L-methionine + 2 reduced [2Fe-2S]-[ferredoxin] [RHEA:16585]
